A KEGG organism pathway
Organism: Punctularia strigosozonata (Eukaryotes > Fungi > Basidiomycetes > Agaricomycetes)
Projected from a reference pathway through KEGG orthologs, so not all of it need apply to this organism.

[Genes]
- PUNSTDRAFT_65199: UvrD-helicase-domain-containing protein [K03657; EC 5.6.2.4]
- PUNSTDRAFT_80891: Rbx1 protein [K03868; EC 2.3.2.32]
- PUNSTDRAFT_57860: Cullin-4B [K10609]
- PUNSTDRAFT_97523: hypothetical protein [K10610]
- PUNSTDRAFT_141552: Rad4-domain-containing protein [K10838]
- PUNSTDRAFT_98824: UV excision repair protein Rad23 [K10839]
- PUNSTDRAFT_123387: beta and beta-prime subunits of DNA dependent RNA-polymerase [K03006; EC 2.7.7.6]
- PUNSTDRAFT_48856: DNA-dependent RNA polymerase II second largest subunit [K03010; EC 2.7.7.6]
- PUNSTDRAFT_61925: hypothetical protein [K03011]
- PUNSTDRAFT_93702: DNA-directed RNA polymerase RPB5 subunit [K03013]
- PUNSTDRAFT_59013: subunit common to RNA polymerase I [K03014]
- PUNSTDRAFT_73661: hypothetical protein [K03015]
- PUNSTDRAFT_58431: RNA polymerase [K03016]
- PUNSTDRAFT_49325: hypothetical protein [K03017]
- PUNSTDRAFT_68558: hypothetical protein [K03007]
- PUNSTDRAFT_64752: hypothetical protein [K03009]
- PUNSTDRAFT_52846: RBP11-like subunits of RNA polymerase [K03008]
- PUNSTDRAFT_123096: CMGC/CDK/CDK7 protein kinase [K02202; EC 2.7.11.22, 2.7.11.23]
- PUNSTDRAFT_129167: cyclin-like protein [K06634]
- PUNSTDRAFT_109122: DNA helicase [K10843; EC 5.6.2.4]
- PUNSTDRAFT_127101: DNA repair helicase [K10844; EC 5.6.2.3]
- PUNSTDRAFT_54857: nucleotide excision repair TFIIH subunit [K10845]
- PUNSTDRAFT_50633: hypothetical protein [K03141]
- PUNSTDRAFT_62710: Ssl1-domain-containing protein [K03142]
- PUNSTDRAFT_119149: transcription factor Tfb4 [K03143]
- PUNSTDRAFT_123034: transcription factor Tfb2 [K03144]
- PUNSTDRAFT_113147: PIN domain-like protein [K10846]
- PUNSTDRAFT_109805: hypothetical protein [K10847]
- PUNSTDRAFT_104588: replication factor-a protein [K07466]
- PUNSTDRAFT_114758: hypothetical protein [K10739]
- PUNSTDRAFT_54777: hypothetical protein [K10848; EC 3.1.-.-]
- PUNSTDRAFT_98429: DNA repair protein rad10 [K10849]
- PUNSTDRAFT_73633: delta DNA polymerase [K02327; EC 2.7.7.7]
- PUNSTDRAFT_139385: hypothetical protein [K02328]
- PUNSTDRAFT_143307: hypothetical protein [K03504]
- PUNSTDRAFT_54280: hypothetical protein [K03505]
- PUNSTDRAFT_122720: DUF1744-domain-containing protein [K02324; EC 2.7.7.7]
- PUNSTDRAFT_112289: DNA polymerase epsilon subunit B [K02325; EC 2.7.7.7]
- PUNSTDRAFT_127408: histone-fold-containing protein [K02326; EC 2.7.7.7]
- PUNSTDRAFT_97839: histone-fold-containing protein [K03506; EC 2.7.7.7]
- PUNSTDRAFT_68708: proliferating cell nuclear antigen [K04802]
- PUNSTDRAFT_116547: DNA replication factor C large subunit [K10754]
- PUNSTDRAFT_140408: P-loop containing nucleoside triphosphate hydrolase protein [K10755]
- PUNSTDRAFT_77897: P-loop containing nucleoside triphosphate hydrolase protein [K10755]
- PUNSTDRAFT_93526: P-loop containing nucleoside triphosphate hydrolase protein [K10756]
- PUNSTDRAFT_133307: P-loop containing nucleoside triphosphate hydrolase protein [K10756]
- PUNSTDRAFT_79558: DNA ligase I [K10747; EC 6.5.1.1, 6.5.1.6, 6.5.1.7]

This pathway is Nucleotide excision repair - Punctularia strigosozonata.
KEGG pathway psq03420
Class: Genetic Information Processing > Replication and repair
